Unassigned in Cuneatibacter caecimuris DSM 29486
Subsystem of AGORA2 Cuneatibacter caecimuris DSM 29486, a genome-scale metabolic model of Cuneatibacter caecimuris DSM 29486, version 2.01. It holds 4 reactions and 4 genes.

- H+ + Oxaloacetate => CO2 + Pyruvate in the cytosol. Oxaloacetate Decarboxylase (EC 1.1.1.38, 1.1.1.40, 4.1.1.-, 4.1.1.3), encoded by Cuneatibacter_caecimuris_DSM_29486__.RAST.CDS.1501 or Cuneatibacter_caecimuris_DSM_29486__.RAST.CDS.1502.
- ATP + D-glycerate => 3-Phospho-D-glycerate + ADP + H+ in the cytosol. ATP:(R)-Glycerate 3-Phosphotransferase Ec:2.7.1.31, encoded by Cuneatibacter_caecimuris_DSM_29486__.RAST.CDS.2003.
- Isocitrate + NADP+ <=> oxalatosuccinate(3-) + H+ + NADPH in the cytosol. Isocitrate:NADP+ Oxidoreductase (Decarboxylating) Ec:1.1.1.42, encoded by Cuneatibacter_caecimuris_DSM_29486__.RAST.CDS.1743.
- oxalatosuccinate(3-) + H+ => 2-Oxoglutarate + CO2 in the cytosol. Oxalosuccinate:NADP+ Oxidoreductase (Decarboxylating) Ec:1.1.1.42, encoded by Cuneatibacter_caecimuris_DSM_29486__.RAST.CDS.1743.

Genes: Cuneatibacter_caecimuris_DSM_29486__.RAST.CDS.1501, Cuneatibacter_caecimuris_DSM_29486__.RAST.CDS.1502, Cuneatibacter_caecimuris_DSM_29486__.RAST.CDS.1743, Cuneatibacter_caecimuris_DSM_29486__.RAST.CDS.2003